One subsystem of AGORA2 Prevotella multisaccharivorax DSM 17128, a genome-scale metabolic model of Prevotella multisaccharivorax DSM 17128, version 2.01: 8 reactions and 10 genes.
Reactions are grouped by the subsystem they have in other AGORA2 strains.

reaction | equation | compartment | EC | gene rule | PMID
D-Fructose 1-Phosphate D-Glyceraldehyde-3-Phosphate-Lyase | D-Fructose 1-phosphate ⇌ Dihydroxyacetone phosphate + D-Glyceraldehyde | cytoplasm | 4.1.2.13 | PREMU_RS01245 | -
Hexokinase (D-Mannose:ATP) | ATP + D-Mannose → ADP + H+ + D-Mannose 6-phosphate | cytoplasm | 2.7.1.1, 2.7.1.7 | - | -
Mannose-6-Phosphate Isomerase | D-Mannose 6-phosphate ⇌ D-Fructose 6-phosphate | cytoplasm | 5.3.1.8 | PREMU_RS14720 or PREMU_RS04925 | -
Phosphomannomutase | D-Mannose 1-phosphate ⇌ D-Mannose 6-phosphate | cytoplasm | 5.4.2.8 | PREMU_RS13050 | -
Hexokinase (D-Fructose:ATP) | ATP + D-Fructose → ADP + D-Fructose 6-phosphate + H+ | cytoplasm | 2.7.1.1, 2.7.1.4 | PREMU_RS02505 or PREMU_RS02765 | -
Mannose-1-Phosphate Guanylyltransferase (GDP) | GDP + H+ + D-Mannose 1-phosphate → GDP-alpha-D-mannose(2-) + phosphate | cytoplasm | 2.7.7.22 | PREMU_RS06070 or PREMU_RS02865 | -
GDP-D-Mannose Dehydratase | GDP-alpha-D-mannose(2-) → GDP-4-dehydro-6-deoxy-alpha-D-mannose(2-) + H2O | cytoplasm | 4.2.1.47 | PREMU_RS07600 | -
GDP-L-Fucose Synthase | GDP-4-dehydro-6-deoxy-alpha-D-mannose(2-) + H+ + NADPH → GDP-L-fucose(2-) + NADP+ | cytoplasm | 1.1.1.271 | PREMU_RS00755 | -

Genes: PREMU_RS01245, PREMU_RS00755, PREMU_RS07600, PREMU_RS02505, PREMU_RS02765, PREMU_RS06070, PREMU_RS02865, PREMU_RS14720, PREMU_RS04925, PREMU_RS13050

Subsystem: Fructose and mannose metabolism